Organism: Ahrensia marina. Proteins placed by automatic annotation (unreviewed entries).

Member: cytochrome-c oxidase (EC 7.1.1.9). Genes: SU32_09650 (A0A0N0E7G0), SU32_01085 (A0A0N0VM86)
  4 Fe(II)-[cytochrome c] + O2 + 8 H(+)(in) = 4 Fe(III)-[cytochrome c] + 2 H2O + 4 H(+)(out) [RHEA:11436]

Pathway: oxidative phosphorylation (energy metabolism) in Ahrensia marina.
